Organism: Rattus norvegicus

Receptors in cell-cell communication lists:
1. Ctla4: listed by ConnectomeDB2025; inferred from the human pair; PMID 31061392
2. Neo1 (Neogenin (Fragment)): listed by ConnectomeDB2025; inferred from the human pair; PMID 19944164
3. Pdcd1lg2: listed by ConnectomeDB2025; inferred from the human pair; PMID 24752301

Ligand: Rgmb